# Rps6ka1
Organism: Rattus norvegicus (translated from human by orthology)
Evidence: text mining, prediction, high-throughput screens or automatic expansion of pathway diagrams; not curated as such by hand
Identifier: Q63531
Protein name: Ribosomal protein S6 kinase alpha-1

Text-mined or predicted regulation:
1. Phosphorylation at Ser221 by Mapk7 [NCI-PID; PMID 11544482]; A0A8I6GCP2 [KEA; PMID 17570479]
2. Phosphorylation at Thr359 by Mapk7 [NCI-PID; PMID 11544482]; Egf [BEL-Large-Corpus; PMID 17081983]; Cdk2 [KEA; PMID 17570479]; Gsk3b [KEA; PMID 17570479]
3. Phosphorylation at Ser363 by Mapk7 [NCI-PID; PMID 11544482]; Pdk1 [REACH; PMID 16458888]; Cdk2 [KEA; PMID 17570479]; Gsk3b [KEA; PMID 17570479]; A6JJR8 [KEA; PMID 17570479]
4. Phosphorylation at Ser380 by Mapk7 [NCI-PID; PMID 11544482]; Rps6ka3 [Reactome]; Rps6ka2 [Reactome]; Rps6ka6 [Reactome]
5. Phosphorylation at Thr573 by Mapk7 [NCI-PID; PMID 11544482]
6. Phosphorylation at Ser732 by Mapk7 [NCI-PID; PMID 11544482]; Prkacb [KEA; PMID 17570479]